Organism: Pectobacterium fontis. Proteins placed by automatic annotation (unreviewed entries).

Member: phosphatidylglycerol--prolipoprotein diacylglyceryl transferase (EC 2.5.1.145). Genes: lgt (OI69_11685, A0A7V8IIF5)
  L-cysteinyl-[prolipoprotein] + a 1,2-diacyl-sn-glycero-3-phospho-(1'-sn-glycerol) = an S-1,2-diacyl-sn-glyceryl-L-cysteinyl-[prolipoprotein] + sn-glycerol 1-phosphate + H(+) [RHEA:56712]

Pathway: lipoprotein biosynthesis (diacylglyceryl transfer) (protein modification) in Pectobacterium fontis.
